Sulfur metabolism in unclassified Clostridiales 2 (metagenomic species pangenome msp_1695)
Subsystem of Gut microbiome atlas model msp_1695, a genome-scale metabolic model of unclassified Clostridiales 2 (metagenomic species pangenome msp_1695). It holds 4 reactions.
The model file names no subsystems; reactions are grouped by the subsystem or pathway that their identifiers have in BiGG, VMH, KEGG or MetaCyc, so a group may be only a fragment of its pathway.

reaction | equation | compartment | EC | gene rule | PMID
3'-Phospho-5'-adenylyl sulfate 3'(2')-phosphohydrolase | H2O + 3-phosphoadenylylsulfate -> Phosphate + H+ + APS | cytosol | 3.1.3.7 | - | -
Sulfur:oxygen oxidoreductase | H2O + O2 + S -> H+ + Sulfite | cytosol | 1.13.11.18 | - | -
Sulfite:oxygen oxidoreductase | H2O + O2 + Sulfite -> H2O2 + Sulfate + H+ | cytosol | 1.8.3.1 | - | -
adenosine 3',5'-bisphosphate,sulfite:oxidized-thioredoxin oxidoreductase | 3-phosphoadenylylsulfate + trdrd -> Adenosine 3-5-bisphosphate + Sulfite + trdox | cytosol | 1.8.4.8 | - | -